pyrimidine deoxyribonucleotides biosynthesis from CTP in Hypericibacter adhaerens
Subsystem of Hypericibacter-adhaerens (paromita98/RECONSTRUCTION-OF-GENOME-SCALE-METABOLIC-MODEL), a genome-scale metabolic model of Hypericibacter adhaerens. It holds 35 reactions and 18 genes.

- H2O + ATP -> Phosphate + H+ + ADP in the cytosol. ATP phosphohydrolase (protein-secreting) (EC 7.1.2.2, 3.6.3.14), encoded by NZ_CP042582_1_5217949_5216423 or NZ_CP042582_1_1174458_1175528 or NZ_CP042582_1_1185364_1184279 or NZ_CP042582_1_1493488_1494483 or NZ_CP042582_1_2163517_2164590 or NZ_CP042582_1_2177406_2176384 or NZ_CP042582_1_2292031_2292870 or NZ_CP042582_1_2459916_2458855 or NZ_CP042582_1_2898009_2897002 or NZ_CP042582_1_3239736_3238672 or NZ_CP042582_1_3393399_3392464 or NZ_CP042582_1_3405335_3406087 or NZ_CP042582_1_4635718_4634663 or NZ_CP042582_1_4856798_4857874 or NZ_CP042582_1_5208186_5207281 or NZ_CP042582_1_5802232_5801198. KEGG R00086; MetaNetX MNXR96131.
- ATP + 2'-Deoxy-5-hydroxymethylcytidine-5'-diphosphate <-> ADP + 2'-Deoxy-5-hydroxymethylcytidine-5'-triphosphate in the cytosol. ATP:2'-deoxy-5-hydroxymethylcytidine-5'-diphosphate phosphotransferase (EC 2.7.4.6), encoded by NZ_CP042582_1_3481555_3481136. KEGG R00139; MetaNetX MNXR106405.
- ATP + UDP <-> ADP + UTP in the cytosol. ATP:UDP phosphotransferase (EC 2.7.4.6), encoded by NZ_CP042582_1_3481555_3481136. KEGG R00156; MetaNetX MNXR101935.
- H2O + UTP -> Phosphate + H+ + UDP in the cytosol. UTP phosphohydrolase (EC 3.6.1.15), no gene assigned. KEGG R00159; MetaNetX MNXR101933.
- ATP + GDP <-> ADP + GTP in the cytosol. ATP:GDP phosphotransferase (EC 2.7.4.6), encoded by NZ_CP042582_1_3481555_3481136. KEGG R00330; MetaNetX MNXR96119.
- H2O + GTP -> Phosphate + H+ + GDP in the cytosol. GTP phosphohydrolase (vesicle-releasing) (EC 3.6.1.15), no gene assigned. KEGG R00335; MetaNetX MNXR102043.
- H2O + TPP -> Phosphate + 2 H+ + Thiamine phosphate in the cytosol. Thiamin diphosphate phosphohydrolase (EC 3.6.1.15), no gene assigned. KEGG R00615; MetaNetX MNXR104756.
- H2O + H+ + dCMP -> NH3 + dUMP in the cytosol. dCMP aminohydrolase (EC 3.5.4.12), encoded by NZ_CP042582_1_236112_237521. KEGG R01663; MetaNetX MNXR97185.
- H+ + ATP + dUMP <-> ADP + dUDP in the cytosol. ATP:dUMP phosphotransferase (EC 2.7.4.12, 2.7.4.13, 2.7.4.9), no gene assigned. KEGG R02098; MetaNetX MNXR105160.
- ATP + dUDP <-> ADP + dUTP in the cytosol. ATP:dUDP phosphotransferase (EC 2.7.4.6), encoded by NZ_CP042582_1_3481555_3481136. KEGG R02331; MetaNetX MNXR101938.
- H2O + dUTP -> Phosphate + H+ + dUDP in the cytosol. dUTP nucleotidohydrolase (EC 3.6.1.15), no gene assigned. KEGG R02330; MetaNetX MNXR102047.
- H+ + ATP + dTMP <-> ADP + dTDP in the cytosol. ATP:dTMP phosphotransferase (EC 2.7.4.12, 2.7.4.13, 2.7.4.9), no gene assigned. KEGG R02094; MetaNetX MNXR97804.
- ATP + dTDP <-> ADP + TTP in the cytosol. ATP:dTDP phosphotransferase (EC 2.7.4.6), encoded by NZ_CP042582_1_3481555_3481136. KEGG R02093; MetaNetX MNXR101937.
- H2O + TTP -> Phosphate + H+ + dTDP in the cytosol. NUCLEOSIDE-TRIPHOSPHATASE-RXN (EC 3.6.1.15), no gene assigned.
- H2O + XTP -> Phosphate + H+ + XDP in the cytosol. nucleoside-triphosphatase (XTP) (EC 3.6.1.15), no gene assigned. MetaNetX MNXR102041.
- H2O + H+ + CMP -> NH3 + UMP in the cytosol. dCMP deaminase (CMP) (EC 3.5.4.12), encoded by NZ_CP042582_1_236112_237521.
- ATP + NDP <-> ADP + NTP in the cytosol. ATP:nucleoside-diphosphate phosphotransferase (EC 2.7.4.6), encoded by NZ_CP042582_1_3481555_3481136. KEGG R00331; MetaNetX MNXR106478.
- H2O + NTP -> Phosphate + H+ + NDP in the cytosol. NTP phosphohydrolase (EC 3.6.1.15), no gene assigned. KEGG R02319; MetaNetX MNXR107440.
- H2O + CTP -> Phosphate + H+ + CDP in the cytosol. CTP phosphohydrolase (EC 3.6.1.15), no gene assigned. KEGG R00569; MetaNetX MNXR102045.
- ATP + CDP <-> ADP + CTP in the cytosol. ATP:CDP phosphotransferase (EC 2.7.4.6), encoded by NZ_CP042582_1_3481555_3481136. KEGG R00570; MetaNetX MNXR101936.
- CDP + trdrd -> H2O + dCDP + trdox in the cytosol. 2'-Deoxycytidine diphosphate:oxidized-thioredoxin 2'-oxidoreductase (EC 1.17.4.1), no gene assigned. KEGG R02024; MetaNetX MNXR104064.
- ATP + dCDP <-> ADP + dCTP in the cytosol. ATP:dCDP phosphotransferase (EC 2.7.4.6), encoded by NZ_CP042582_1_3481555_3481136. KEGG R02326; MetaNetX MNXR101939.
- H2O + dCTP -> Phosphate + H+ + dCDP in the cytosol. nucleoside triphosphate phosphohydrolase (EC 3.6.1.15), no gene assigned. MetaNetX MNXR102046.
- H2O + trdox + 2'-Deoxyribonucleoside diphosphate <-> trdrd + Ribonucleoside diphosphate in the cytosol. 2'-Deoxyribonucleoside diphosphate:oxidized-thioredoxin 2'-oxidoreductase (EC 1.17.4.1), no gene assigned. KEGG R04294; MetaNetX MNXR108790.
- ADP + trdrd -> H2O + dADP + trdox in the cytosol. 2'-Deoxyadenosine 5'-diphosphate:oxidized-thioredoxin 2'-oxidoreductase (EC 1.17.4.1), no gene assigned. KEGG R02017; MetaNetX MNXR104060.
- ATP + dADP <-> ADP + dATP in the cytosol. ATP:dADP phosphotransferase (EC 2.7.4.6), encoded by NZ_CP042582_1_3481555_3481136. KEGG R01137; MetaNetX MNXR101940.
- H2O + dATP -> Phosphate + H+ + dADP in the cytosol. nucleoside triphosphate phosphohydrolase (EC 3.6.1.15), no gene assigned. MetaNetX MNXR102042.
- GDP + trdrd -> H2O + dGDP + trdox in the cytosol. 2'-Deoxyguanosine 5'-diphosphate:oxidized-thioredoxin 2'-oxidoreductase (EC 1.17.4.1), no gene assigned. KEGG R02019; MetaNetX MNXR104062.
- ATP + dGDP <-> ADP + dGTP in the cytosol. ATP:dGDP phosphotransferase (EC 2.7.4.6), encoded by NZ_CP042582_1_3481555_3481136. KEGG R01857; MetaNetX MNXR96118.
- H2O + dGTP -> Phosphate + H+ + dGDP in the cytosol. nucleoside triphosphate phosphohydrolase (EC 3.6.1.15), no gene assigned. MetaNetX MNXR102044.
- UDP + trdrd -> H2O + dUDP + trdox in the cytosol. 2'-Deoxyuridine 5'-diphosphate:oxidized-thioredoxin 2'-oxidoreductase (EC 1.17.4.1), no gene assigned. KEGG R02018; MetaNetX MNXR104066.
- H2O + ITP -> Phosphate + H+ + IDP in the cytosol. ITP phosphohydrolase (EC 3.6.1.15), no gene assigned. KEGG R00719; MetaNetX MNXR100892.
- ATP + IDP <-> ADP + ITP in the cytosol. ATP:IDP phosphotransferase (EC 2.7.4.6), encoded by NZ_CP042582_1_3481555_3481136. KEGG R00722; MetaNetX MNXR101941.
- ATP + dIDP <-> ADP + dITP in the cytosol. ATP:dIDP phosphotransferase (EC 2.7.4.6), encoded by NZ_CP042582_1_3481555_3481136. KEGG R03530; MetaNetX MNXR101934.
- H2O + dITP -> Phosphate + H+ + dIDP in the cytosol. nucleoside-triphosphatase (dITP) (EC 3.6.1.15), no gene assigned.